Beta oxidation of poly-unsaturated fatty acids (mitochondrial) in Sarcophilus harrisii
Subsystem of 9305 (GEMsforTrophicLevels), a genome-scale metabolic model of Sarcophilus harrisii. It holds 22 reactions and 12 genes.

- 3-oxo-10(R)-hydroxy-octadeca-(6E,8E,12Z)-trienoate + CoA -> 8(R)-hydroxy-hexadeca-(4E,6E,10Z)-trienoate + acetyl-CoA in the mitochondria. HMR_1174 (EC 2.3.1.16, 1.1.1.211), encoded by ACAA2 and HADHA and HADHB. PMID 11356170.
- 8(R)-hydroxy-hexadeca-(4E,6E,10Z)-trienoate + O2 -> 8(R)-hydroxy-hexadeca-(2E,4E,6E,10Z)-tetraenoate + H2O2 in the mitochondria. HMR_1175 (EC 1.3.3.6), encoded by LOC100926515 or ACOX1 or LOC100926778. PMID 11356170.
- 8(R)-hydroxy-hexadeca-(2E,4E,6E,10Z)-tetraenoate + H+ + NADPH -> 8(R)-hydroxy-hexadeca-(2E,6E,10Z)-trienoate + NADP+ in the mitochondria. HMR_1176 (EC 1.3.1.34), encoded by DECR1 or DECR2. PMID 11356170.
- 8(R)-hydroxy-hexadeca-(2E,6E,10Z)-trienoate + H2O -> 3(S),8(R)-dihydroxy-(6E,10Z)-hexadecadienoate in the mitochondria. HMR_1177 (EC 4.2.1.17), encoded by ECHS1 and HADHA and EHHADH. PMID 11356170.
- 3(S),8(R)-dihydroxy-(6E,10Z)-hexadecadienoate + NAD+ -> 3-oxo-8(R)-hydroxy-hexadeca-(6E,10Z)-dienoate + H+ + NADH in the mitochondria. HMR_1178 (EC 1.1.1.35, 1.1.1.211), encoded by HADH and HSD17B10 and HADHA. PMID 11356170.
- 3-oxo-8(R)-hydroxy-hexadeca-(6E,10Z)-dienoate + CoA -> 6(R)-hydroxy-tetradeca-(4E,8Z)-dienoate + acetyl-CoA in the mitochondria. HMR_1179 (EC 2.3.1.16, 1.1.1.211), encoded by ACAA2 and HADHA and HADHB. PMID 11356170.
- 6(R)-hydroxy-tetradeca-(4E,8Z)-dienoate + O2 -> 6(R)-hydroxy-tetradeca-(2E,4E,8Z)-trienoate + H2O2 in the mitochondria. HMR_1180 (EC 1.3.3.6), encoded by LOC100926515 or ACOX1 or LOC100926778. PMID 11356170.
- 6(R)-hydroxy-tetradeca-(2E,4E,8Z)-trienoate + H+ + NADPH <-> 6(R)-hydroxy-tetradeca-(2E,8Z)-dienoate + NADP+ in the mitochondria. HMR_1181 (EC 1.3.1.34), encoded by DECR1 or DECR2. PMID 11356170.
- 6(R)-hydroxy-tetradeca-(2E,8Z)-dienoate + H2O -> 3(S),6(R)-dihydroxy-tetradec-(8Z)-enoate in the mitochondria. HMR_1182 (EC 4.2.1.17), encoded by ECHS1 and HADHA and EHHADH. PMID 11356170.
- 3(S),6(R)-dihydroxy-tetradec-(8Z)-enoate + NAD+ -> 3-oxo-6(R)-hydroxy-tetradec-8-cis-enoate + H+ + NADH in the mitochondria. HMR_1183 (EC 1.1.1.35, 1.1.1.211), encoded by HADH and HSD17B10 and HADHA. PMID 11356170.
- 3-oxo-6(R)-hydroxy-tetradec-8-cis-enoate + CoA -> 4(R)-hydroxy-dodec-(6Z)-enoate + acetyl-CoA in the mitochondria. HMR_1184 (EC 2.3.1.16, 1.1.1.211), encoded by ACAA2 and HADHA and HADHB. PMID 11356170.
- 3-oxo-8(S)-hydroxy-hexadeca-(6E,10Z)-dienoate + CoA <-> 6(S)-hydroxy-tetradeca-(4E,8Z)-dienoate + acetyl-CoA in the mitochondria. HMR_1221 (EC 2.3.1.16, 1.1.1.211), encoded by ACAA2 and HADHA and HADHB. PMID 11356170.
- 6(S)-hydroxy-tetradeca-(4E,8Z)-dienoate + O2 -> 6(S)-hydroxy-tetradeca-(2E,4E,8Z)-trienoate + H2O2 in the mitochondria. HMR_1223 (EC 1.3.3.6), encoded by LOC100926515 or ACOX1 or LOC100926778. PMID 11356170.
- 6(S)-hydroxy-tetradeca-(2E,4E,8Z)-trienoate + H+ + NADPH <-> 6(S)-hydroxy-tetradeca-(2E,8Z)-dienoate + NADP+ in the mitochondria. HMR_1222 (EC 1.3.1.34), encoded by DECR1 or DECR2. PMID 11356170.
- 6(S)-hydroxy-tetradeca-(2E,8Z)-dienoate + H2O -> 3(S),6(S)-dihydroxy-tetradec-(8Z)-enoate in the mitochondria. HMR_1224 (EC 4.2.1.17), encoded by ECHS1 and HADHA and EHHADH. PMID 11356170.
- 3(S),6(S)-dihydroxy-tetradec-(8Z)-enoate + NAD+ -> 3-oxo-6(S)-hydroxy-tetradec-(8Z)-enoate + H+ + NADH in the mitochondria. HMR_1225 (EC 1.1.1.35, 1.1.1.211), encoded by HADH and HSD17B10 and HADHA. PMID 11356170.
- 3-oxo-6(S)-hydroxy-tetradec-(8Z)-enoate + CoA -> 4(S)-hydroxy-dodec-(6Z)-enoate + acetyl-CoA in the mitochondria. HMR_1226 (EC 2.3.1.16, 1.1.1.211), encoded by ACAA2 and HADHA and HADHB. PMID 11356170.
- 3-oxo-10(S)-hydroxy-octadeca-(6E,8E,12Z)-trienoate + CoA -> 8(S)-hydroxy-hexadeca-(4E,6E,10Z)-trienoate + acetyl-CoA in the mitochondria. HMR_1216 (EC 2.3.1.16, 1.1.1.211), encoded by ACAA2 and HADHA and HADHB. PMID 11356170.
- 8(S)-hydroxy-hexadeca-(4E,6E,10Z)-trienoate + O2 -> 8(S)-hydroxy-hexadeca-(2E,4E,6E,10Z)-tetraenoate + H2O2 in the mitochondria. HMR_1217 (EC 1.3.3.6), encoded by LOC100926515 or ACOX1 or LOC100926778. PMID 11356170.
- 8(S)-hydroxy-hexadeca-(2E,4E,6E,10Z)-tetraenoate + H+ + NADPH -> 8(S)-hydroxy-hexadeca-(2E,6E,10Z)-trienoate + NADP+ in the mitochondria. HMR_1218 (EC 1.3.1.34), encoded by DECR1 or DECR2. PMID 11356170.
- 3(S),8(S)-dihydroxy-(6E,10Z)-hexadecadienoate <-> 8(S)-hydroxy-hexadeca-(2E,6E,10Z)-trienoate + H2O in the mitochondria. HMR_1219 (EC 4.2.1.17), encoded by ECHS1 and HADHA and EHHADH. PMID 11356170.
- 3(S),8(S)-dihydroxy-(6E,10Z)-hexadecadienoate + NAD+ <-> 3-oxo-8(S)-hydroxy-hexadeca-(6E,10Z)-dienoate + H+ + NADH in the mitochondria. HMR_1220 (EC 1.1.1.35, 1.1.1.211), encoded by HADH and HSD17B10 and HADHA. PMID 11356170.

Genes: ACAA2, HADHA, HADHB, LOC100926515, ACOX1, LOC100926778, DECR1, DECR2, ECHS1, EHHADH, HADH, HSD17B10